Tetrahydrofolate biosynthesis in Natronorubrum halalkaliphilum

Class: Cofactor biosynthesis. Proteins placed by automatic annotation (unreviewed entries).

Sub-pathway: 2-amino-4-hydroxy-6-hydroxymethyl-7,8-dihydropteridine diphosphate from 7,8-dihydroneopterin triphosphate
Step 3 of 4: dihydroneopterin aldolase (EC 4.1.2.25). Genes: mptD (GS429_15355, A0A6B0VPG6)
  7,8-dihydroneopterin = 6-hydroxymethyl-7,8-dihydropterin + glycolaldehyde [RHEA:10540]
Step 4 of 4: 2-amino-4-hydroxy-6-hydroxymethyldihydropteridine diphosphokinase (EC 2.7.6.3). Genes: mptE (GS429_20480, A0A6B0VRY7)
  6-hydroxymethyl-7,8-dihydropterin + ATP = (7,8-dihydropterin-6-yl)methyl diphosphate + AMP + H(+) [RHEA:11412]
